Organism: Pelistega ratti NLN63, genome GCF_009833965.1 (Betaproteobacteria); 7 of 12 orthologous groups of one pathway present.

- CpaB, Flp/Tad pilus assembly protein CpaB/RcpC (COG3745): F9B76_RS02205 (WP_159990619.1, 313 aa)
- CpaC, Flp/Tad pilus assembly secretin CpaC/RcpA (COG4964): F9B76_RS02200 (WP_243140667.1, 460 aa)
- CpaF, Flp/Tad pilus assembly ATPase CpaF/TadA (COG4962): F9B76_RS02195 (WP_159990618.1, 553 aa)
- TadB, Flp/Tad pilus assembly platform protein TadB (COG4965): F9B76_RS02190 (WP_159990617.1, 280 aa)
- TadC, Flp/Tad pilus assembly platform protein TadC (COG2064): F9B76_RS02185 (WP_159990616.1, 290 aa)
- TadD, Flp/Tad pilus assembly pilotin TadD, contains TPR repeats (COG5010): F9B76_RS03825 (WP_159990922.1, 227 aa), F9B76_RS08830 (WP_159991785.1, 651 aa)
- TadE, Flp/Tad pilus assembly protein TadE/TadG (TadG includes C-terminal von Willebrand factor A (vWFA) domain) (COG4961): F9B76_RS03955 (WP_159990941.1, 320 aa)
Not found in this genome: CpaA (COG4960), CpaE (COG4963), Flp (COG3847), RcpB (COG6008), TadF (COG6007)

Pathway or system: Flp/Tad pili.
